L-isoleucine biosynthesis in Pacificispira spongiicola

Class: Amino-acid biosynthesis. Proteins placed by automatic annotation (unreviewed entries).

Sub-pathway: 2-oxobutanoate from pyruvate
Step 1 of 3: (R)-citramalate synthase (EC 2.3.3.21). Genes: HH303_18095 (A0A7Y0E387)
  pyruvate + acetyl-CoA + H2O = (3R)-citramalate + CoA + H(+) [RHEA:19045]

Sub-pathway: L-isoleucine from 2-oxobutanoate
Step 1 of 4: acetolactate synthase (EC 2.2.1.6). Genes: HH303_08985 (A0A7Y0DZS8), ilvN (HH303_08980, A0A7Y0E008)
  2 pyruvate + H(+) = (2S)-2-acetolactate + CO2 [RHEA:25249]
Step 2 of 4: ketol-acid reductoisomerase (NADP(+)) (EC 1.1.1.86); ketol-acid reductoisomerase [NAD(P)(+)] (EC 1.1.1.383). Genes: ilvC (HH303_08500, A0A7Y0DZL2)
  (2R)-2,3-dihydroxy-3-methylbutanoate + NADP(+) = (2S)-2-acetolactate + NADPH + H(+) [RHEA:22068]
  (2R,3R)-2,3-dihydroxy-3-methylpentanoate + NADP(+) = (S)-2-ethyl-2-hydroxy-3-oxobutanoate + NADPH + H(+) [RHEA:13493]
Step 3 of 4: dihydroxy-acid dehydratase (EC 4.2.1.9). Genes: ilvD (HH303_10960, A0A7Y0E0L8), ilvD (HH303_06435, A0A7Y0HDR3)
  (2R,3R)-2,3-dihydroxy-3-methylpentanoate = (S)-3-methyl-2-oxopentanoate + H2O [RHEA:27694]
  (2R)-2,3-dihydroxy-3-methylbutanoate = 3-methyl-2-oxobutanoate + H2O [RHEA:24809]
Step 4 of 4: branched-chain-amino-acid transaminase (EC 2.6.1.42). Genes: ilvE (HH303_13600, A0A7Y0E1J7)
  L-leucine + 2-oxoglutarate = 4-methyl-2-oxopentanoate + L-glutamate [RHEA:18321]
  L-valine + 2-oxoglutarate = 3-methyl-2-oxobutanoate + L-glutamate [RHEA:24813]
  L-isoleucine + 2-oxoglutarate = (S)-3-methyl-2-oxopentanoate + L-glutamate [RHEA:24801]
